MapMan bin: RNA biosynthesis > transcriptional regulation > bZIP  transcription factor superfamily > transcription factor (DOG)
Species: Olea europaea
Database: MapMan bin assignment (PLAZA 5.0)
Identifier: 15.5.4.2
Parent bin: RNA biosynthesis > transcriptional regulation > bZIP  transcription factor superfamily

Genes assigned to this bin (7):
Oeu028236.1, Oeu037850.1, Oeu039906.1, Oeu050101.1, Oeu054389.1, Oeu059260.1, Oeu063398.1
